Glycine biosynthesis in Jonquetella anthropi DSM 22815

Class: Amino-acid biosynthesis. Proteins placed by automatic annotation (unreviewed entries).

Sub-pathway: glycine from L-serine
Step 1 of 1: glycine hydroxymethyltransferase (EC 2.1.2.1). Genes: glyA (JonanDRAFT_1137, H0ULE4)
  (6R)-5,10-methylene-5,6,7,8-tetrahydrofolate + glycine + H2O = (6S)-5,6,7,8-tetrahydrofolate + L-serine [RHEA:15481]
